Selenocysteinyl-tRNA(Sec) biosynthesis in Blastococcus tunisiensis

Class: Aminoacyl-tRNA biosynthesis. Proteins placed by automatic annotation (unreviewed entries).

Sub-pathway: L-seryl-tRNA(Sec) from L-serine and tRNA(Sec)
Step 1 of 1: serine--tRNA ligase (EC 6.1.1.11). Genes: serS (SAMN05216574_1153, A0A1I2J3Z7)
  tRNA(Ser) + L-serine + ATP = L-seryl-tRNA(Ser) + AMP + diphosphate + H(+) [RHEA:12292]
  tRNA(Sec) + L-serine + ATP = L-seryl-tRNA(Sec) + AMP + diphosphate + H(+) [RHEA:42580]

Sub-pathway: selenocysteinyl-tRNA(Sec) from L-seryl-tRNA(Sec) (bacterial route)
Step 1 of 1: L-seryl-tRNA(Sec) selenium transferase (EC 2.9.1.1). Genes: selA (SAMN05216574_103206, A0A1I2A194)
  L-seryl-tRNA(Sec) + selenophosphate + H(+) = L-selenocysteinyl-tRNA(Sec) + phosphate [RHEA:22728]
